A KEGG organism pathway
Organism: Formosa sp. Hel1_33_131 (Prokaryotes > Bacteria > Bacteroidota > Formosa)
Genes are placed on KEGG's reference pathway by orthology. The organism may not use every step.

[Reaction sequence 1]
1. L-Methionine => S-Adenosyl-L-methionine. Orthophosphate + Diphosphate + S-Adenosyl-L-methionine <=> ATP + L-Methionine + H2O (R00177, EC 2.5.1.6). Catalysed by S-adenosylmethionine synthetase: FORMB_09830.
2. S-Adenosyl-L-methionine => S-Adenosyl-L-homocysteine. S-Adenosyl-L-methionine + DNA cytosine <=> S-Adenosyl-L-homocysteine + 5-Methylcytosine in DNA (R04858, EC 2.1.1.37). Catalysed by DNA (cytosine-5)-methyltransferase 1: FORMB_26510.
3. S-Adenosyl-L-homocysteine => L-Homocysteine. S-Adenosyl-L-homocysteine + H2O <=> Adenosine + L-Homocysteine (R00192, EC 3.13.2.1). Catalysed by adenosylhomocysteinase: FORMB_09340.
4. L-Serine + L-Homocysteine => L-Cystathionine. L-Serine + L-Homocysteine <=> L-Cystathionine + H2O (R01290, EC 4.2.1.22). Catalysed by cystathionine beta-synthase: FORMB_21180, FORMB_23090.

[Reaction sequence 2 (genes listed for only part of it)]
1. L-Aspartate => 4-Phospho-L-aspartate. ATP + L-Aspartate <=> ADP + 4-Phospho-L-aspartate (R00480, EC 2.7.2.4). Catalysed by aspartate kinase: FORMB_07970; bifunctional aspartokinase / homoserine dehydrogenase 1: FORMB_26050.
2. 4-Phospho-L-aspartate => L-Aspartate 4-semialdehyde. L-Aspartate 4-semialdehyde + Orthophosphate + NADP+ <=> 4-Phospho-L-aspartate + NADPH + H+ (R02291, EC 1.2.1.11). Catalysed by aspartate-semialdehyde dehydrogenase: FORMB_12390.
3. L-Aspartate 4-semialdehyde <=> L-Homoserine. L-Homoserine + NAD+ <=> L-Aspartate 4-semialdehyde + NADH + H+ (R01773, EC 1.1.1.3). Catalysed by bifunctional aspartokinase / homoserine dehydrogenase 1: FORMB_26050. Alternatively: L-Homoserine + NADP+ <=> L-Aspartate 4-semialdehyde + NADPH + H+ (R01775, EC 1.1.1.3). Catalysed by bifunctional aspartokinase / homoserine dehydrogenase 1: FORMB_26050.
4. L-Homoserine <=> O-Succinyl-L-homoserine. Reaction R01777. No gene is listed for this step.
5. O-Succinyl-L-homoserine => L-Cystathionine. Reaction R03260. No gene is listed for this step.
6. From the product of step 3: L-Homoserine => O-Phospho-L-homoserine. ATP + L-Homoserine <=> ADP + O-Phospho-L-homoserine (R01771, EC 2.7.1.39). Catalysed by homoserine kinase: FORMB_26040.
7. O-Phospho-L-homoserine => L-Cystathionine. Reaction R13363. No gene is listed for this step.
8. L-Cystathionine => L-Homocysteine. L-Cystathionine + H2O <=> L-Homocysteine + Ammonia + Pyruvate (R01286, EC 4.4.1.13). Catalysed by cysteine-S-conjugate beta-lyase: FORMB_01120.
9. L-Homocysteine => L-Methionine. 5-Methyltetrahydrofolate + L-Homocysteine <=> Tetrahydrofolate + L-Methionine (R00946, EC 2.1.1.13). Catalysed by 5-methyltetrahydrofolate--homocysteine methyltransferase: FORMB_16040, FORMB_16050.

[Further reactions]
- L-Methionine => Methanethiol. L-Methionine + H2O <=> Methanethiol + Ammonia + 2-Oxobutanoate (R00654, EC 4.4.1.11). Catalysed by methionine-gamma-lyase: FORMB_01270.
- Methanethiol => L-Methionine. O-Acetyl-L-homoserine + Methanethiol <=> L-Methionine + Acetate (R00651, EC 2.5.1.49). Catalysed by O-acetylhomoserine (thiol)-lyase: FORMB_15930.
- O-Acetyl-L-homoserine => L-Homocysteine. O-Acetyl-L-homoserine + Hydrogen sulfide <=> L-Homocysteine + Acetate (R01287, EC 2.5.1.49). Catalysed by O-acetylhomoserine (thiol)-lyase: FORMB_15930.
- O-Acetyl-L-homoserine => L-Homocysteine. O-Acetyl-L-homoserine + Thiosulfate + Thioredoxin + H+ <=> L-Homocysteine + Sulfite + Thioredoxin disulfide + Acetate (R02026). Catalysed by O-acetylhomoserine (thiol)-lyase: FORMB_15930.
- 2-Oxobutanoate <=> (S)-2-Aminobutanoate. (S)-2-Aminobutanoate + 2-Oxoglutarate <=> 2-Oxobutanoate + L-Glutamate (R10991, EC 2.6.1.42). Catalysed by branched-chain amino acid aminotransferase: FORMB_07690, FORMB_20780, FORMB_24420.
- O-Succinyl-L-homoserine => L-Homocysteine. O-Succinyl-L-homoserine + Hydrogen sulfide <=> L-Homocysteine + Succinate (R01288, EC 2.5.1.-). Catalysed by O-succinylhomoserine sulfhydrylase: FORMB_15950.
- L-Cysteine <=> Pyruvate. L-Cysteine + H2O <=> Hydrogen sulfide + Pyruvate + Ammonia (R00782, EC 4.4.1.13). Catalysed by cysteine-S-conjugate beta-lyase: FORMB_01120.
- 3-Sulfino-L-alanine => 3-Sulfinylpyruvate. 3-Sulfino-L-alanine + 2-Oxoglutarate <=> 3-Sulfinylpyruvate + L-Glutamate (R02619, EC 2.6.1.1). Catalysed by aspartate aminotransferase: FORMB_05760, FORMB_06280.
- Mercaptopyruvate => Pyruvate. Mercaptopyruvate + Thioredoxin <=> Hydrogen sulfide + Pyruvate + Thioredoxin disulfide (R03105, EC 2.8.1.2). Catalysed by thiosulfate/3-mercaptopyruvate sulfurtransferase: FORMB_20610.
- L-Cysteine <=> Mercaptopyruvate. L-Cysteine + 2-Oxoglutarate <=> Mercaptopyruvate + Glutamate (R00896, EC 2.6.1.1). Catalysed by aspartate aminotransferase: FORMB_05760, FORMB_06280.
- L-Cysteate <=> 3-Sulfopyruvate. L-Cysteate + 2-Oxoglutarate <=> 3-Sulfopyruvate + L-Glutamate (R02433, EC 2.6.1.1). Catalysed by aspartate aminotransferase: FORMB_05760, FORMB_06280.
- L-Cystine => Thiocysteine. L-Cystine + H2O <=> Pyruvate + Ammonia + Thiocysteine (R02408, EC 4.4.1.13). Catalysed by cysteine-S-conjugate beta-lyase: FORMB_01120.
- O-Phospho-L-serine <=> 3-Phosphonooxypyruvate. O-Phospho-L-serine + 2-Oxoglutarate <=> 3-Phosphonooxypyruvate + L-Glutamate (R04173, EC 2.6.1.52). Catalysed by phosphoserine aminotransferase: FORMB_00470.
- 3-Phosphonooxypyruvate <=> 3-Phospho-D-glycerate. 3-Phospho-D-glycerate + NAD+ <=> 3-Phosphonooxypyruvate + NADH + H+ (R01513, EC 1.1.1.95). Catalysed by D-3-phosphoglycerate dehydrogenase / 2-oxoglutarate reductase: FORMB_00480, FORMB_08140.
- L-Methionine S-oxide => L-Methionine. L-Methionine + Thioredoxin disulfide + H2O <=> L-Methionine S-oxide + Thioredoxin (R02025, EC 1.8.4.14). Catalysed by L-methionine (R)-S-oxide reductase: FORMB_16210.
- (2R)-3-Sulfolactate <=> 3-Sulfopyruvate. (2R)-3-Sulfolactate + NAD+ <=> 3-Sulfopyruvate + NADH + H+ (R07136, EC 1.1.1.37). Catalysed by malate dehydrogenase: FORMB_18340.

[Compounds on the reference map, across all species]
S-Adenosyl-L-methionine; S-Adenosyl-L-homocysteine; Pyruvate; L-Alanine; L-Aspartate; Glutathione; Sulfate; L-Serine; L-Methionine; Sulfite; L-Cysteine; 2-Oxobutanoate; L-Homocysteine; 5'-Methylthioadenosine; 3-Phospho-D-glycerate; L-Homoserine; Hydrogen sulfide; Methanethiol; L-Aspartate 4-semialdehyde; L-Cystine; L-Cysteate; 3-Sulfino-L-alanine; D-Cysteine; Mercaptopyruvate; O-Acetyl-L-serine; O-Phospho-L-serine; O-Acetyl-L-homoserine; O-Succinyl-L-homoserine; S-Adenosylmethioninamine; 4-Methylthio-2-oxobutanoic acid; 1-Aminocyclopropane-1-carboxylate; L-Homocystine; Thiocysteine; Dehydroalanine; L-Cystathionine; (S)-2-Aminobutanoate; L-Methionine S-oxide; 4-Phospho-L-aspartate; 5-Methylthio-D-ribose; N-Formylmethionine; 3-Phosphonooxypyruvate; S-Inosyl-L-homocysteine; S-Ribosyl-L-homocysteine; S-Methyl-5-thio-D-ribose 1-phosphate; S-Methyl-5-thio-D-ribulose 1-phosphate; Nicotianamine; Aminoacyl-L-methionine; S-Glutathionyl-L-cysteine; 3-Sulfinylpyruvate; 3-Sulfopyruvate; 3-Mercaptolactate; S-Sulfo-L-cysteine; Ethylene; 3-(Methylthio)propanoate; Sulfur dioxide; 1-Deoxy-D-xylulose 5-phosphate; HSO3-; (S)-3-Sulfolactate; (2R)-3-Sulfolactate; 1,2-Dihydroxy-5-(methylthio)pent-1-en-3-one; 2,3-Diketo-5-methylthiopentyl-1-phosphate; 2-Hydroxy-3-keto-5-methylthiopentenyl-1-phosphate; N-Acyl-L-homoserine lactone; 5'-S-Methyl-5'-thioinosine; gamma-L-Glutamyl-L-2-aminobutyrate; Ophthalmate; S-Methyl-1-thio-D-xylulose 5-phosphate

This pathway is Cysteine and methionine metabolism - Formosa sp. Hel1_33_131.
KEGG pathway for00270
Class: Metabolism > Amino acid metabolism

Cysteine and methionine are sulfur-containing amino acids. Cysteine is synthesized from serine through different pathways in different organism groups. In bacteria and plants, cysteine is converted from serine (via acetylserine) by transfer of hydrogen sulfide. In animals, methionine-derived homocysteine is used as sulfur source and its condensation product with serine (cystathionine) is converted to cysteine. Cysteine is metabolized to pyruvate in multiple routes. Methionine is an essential amino acid, which animals cannot synthesize. In bacteria and plants, methionine is synthesized from aspartate. S-Adenosylmethionine (SAM), synthesized from methionine and ATP, is a methyl group donor in many important transfer reactions including DNA methylation for regulation of gene expression. SAM may also be used to regenerate methionine in the methionine salvage pathway.

[Modules complete in this genome]
- Methionine degradation (M00035)

[Related pathways]
- Glycolysis / Gluconeogenesis; Alanine, aspartate and glutamate metabolism; Glycine, serine and threonine metabolism; Valine, leucine and isoleucine biosynthesis; Taurine and hypotaurine metabolism; Glutathione metabolism; Pyruvate metabolism; Propanoate metabolism; Pantothenate and CoA biosynthesis; Terpenoid backbone biosynthesis; Sulfur metabolism
